Organism: Methanomassiliicoccaceae archaeon DOK, genome GCA_009911715.1 (Thermoplasmatota); 22 of 26 orthologous groups of one pathway present.

- AlaS, Alanyl-tRNA synthetase (COG0013; EC 6.1.1.7): JS82_07525 (QHK17964.1, 592 aa), JS82_08435 (QHK18130.1, 396 aa)
- AsnS, Aspartyl/asparaginyl-tRNA synthetase (COG0017; EC 6.1.1.22): JS82_04320 (QHK17365.1, 434 aa)
- ArgS, Arginyl-tRNA synthetase (COG0018; EC 6.1.1.19): JS82_01515 (QHK16879.1, 587 aa)
- AspS, Aspartyl-tRNA synthetase (COG0173; EC 6.1.1.12): JS82_08425 (QHK18128.1, 605 aa)
- CysS, Cysteinyl-tRNA synthetase (COG0215; EC 6.1.1.16): JS82_04015 (QHK17312.1, 471 aa)
- GatA, Asp-tRNAAsn/Glu-tRNAGln amidotransferase A subunit or related amidase (COG0154; EC 6.3.5.7): JS82_08390 (QHK18121.1, 442 aa)
- GatB, Asp-tRNAAsn/Glu-tRNAGln amidotransferase B subunit (COG0064): JS82_08395 (QHK18122.1, 445 aa)
- GatC, Asp-tRNAAsn/Glu-tRNAGln amidotransferase C subunit (COG0721): JS82_08385 (QHK18120.1, 90 aa)
- GRS1, Glycyl-tRNA synthetase (COG0423; EC 6.1.1.14): JS82_07160 (QHK18428.1, 561 aa)
- HisS, Histidyl-tRNA synthetase (COG0124; EC 6.1.1.21): JS82_02105 (QHK16983.1, 416 aa)
- IleS, Isoleucyl-tRNA synthetase (COG0060; EC 6.1.1.5): JS82_02770 (QHK17102.1, 982 aa)
- LeuS, Leucyl-tRNA synthetase (COG0495; EC 6.1.1.4): JS82_04935 (QHK17479.1, 961 aa)
- LysS, Lysyl-tRNA synthetase (class I) (COG1384; EC 6.1.1.6): JS82_01860 (QHK16939.1, 514 aa)
- MetG, Methionyl-tRNA synthetase (COG0143; EC 6.1.1.10): JS82_03655 (QHK18389.1, 754 aa)
- PheS, Phenylalanyl-tRNA synthetase alpha subunit (COG0016; EC 6.1.1.20): JS82_01490 (QHK16875.1, 505 aa)
- PheT, Phenylalanyl-tRNA synthetase beta subunit (COG0072; EC 6.1.1.20): JS82_05500 (QHK17584.1, 552 aa)
- ProS, Prolyl-tRNA synthetase (COG0442; EC 6.1.1.15): JS82_09230 (QHK18271.1, 467 aa)
- SerS, Seryl-tRNA synthetase (COG0172; EC 6.1.1.11): JS82_01880 (QHK16943.1, 424 aa)
- TrpS, Tryptophanyl-tRNA synthetase (COG0180; EC 6.1.1.2): JS82_01485 (QHK16874.1, 373 aa)
- TyrS, Tyrosyl-tRNA synthetase (COG0162; EC 6.1.1.1): JS82_07850 (QHK18024.1, 355 aa)
- ThrS, Threonyl-tRNA synthetase (COG0441; EC 6.1.1.3): JS82_02070 (QHK16977.1, 585 aa)
- ValS, Valyl-tRNA synthetase (COG0525; EC 6.1.1.9): JS82_06865 (QHK17843.1, 869 aa)
Not found in this genome: GlyS (COG0751), GlyQ (COG0752), LysU (COG1190), SepRS (COG2024)

Pathway or system: Aminoacyl-tRNA synthetases.
